A KEGG organism pathway
Organism: Aliarcobacter trophiarum (Prokaryotes > Bacteria > Campylobacterota > Aliarcobacter)
Derived from the reference map by orthology, which does not show that the pathway is active here.

Reaction sequence 1:
(1) Phosphatidate => CDP-diacylglycerol. CTP + Phosphatidate <=> Diphosphate + CDP-diacylglycerol (R01799, EC 2.7.7.41). Catalysed by phosphatidate cytidylyltransferase: cdsA (ATR_0237).
(2) CDP-diacylglycerol => Phosphatidylserine. CDP-diacylglycerol + L-Serine <=> CMP + Phosphatidylserine (R01800, EC 2.7.8.8). Catalysed by CDP-diacylglycerol---serine O-phosphatidyltransferase: pssA (ATR_0996).
(3) Phosphatidylserine => Phosphatidylethanolamine. Phosphatidylserine <=> Phosphatidylethanolamine + CO2 (R02055, EC 4.1.1.65). Catalysed by phosphatidylserine decarboxylase: psd (ATR_0258).

Further reactions:
* 1,2-Diacyl-sn-glycerol => Phosphatidate. ATP + 1,2-Diacyl-sn-glycerol <=> ADP + Phosphatidate (R02240, EC 2.7.1.107). Catalysed by diacylglycerol kinase (ATP): dgkA (ATR_0507).
* Phosphatidylcholine => 1-Acyl-sn-glycero-3-phosphocholine. Phosphatidylcholine + H2O <=> 1-Acyl-sn-glycero-3-phosphocholine + Fatty acid (R01315, EC 3.1.1.4). Catalysed by phospholipase A1/A2: pldA (ATR_0894).
* Phosphatidylcholine => 2-Acyl-sn-glycero-3-phosphocholine. Phosphatidylcholine + H2O <=> 2-Acyl-sn-glycero-3-phosphocholine + Fatty acid (R01316, EC 3.1.1.32). Catalysed by phospholipase A1/A2: pldA.
* sn-Glycerol 3-phosphate <=> Glycerone phosphate. sn-Glycerol 3-phosphate + NAD+ <=> Glycerone phosphate + NADH + H+ (R00842, EC 1.1.1.94). Catalysed by glycerol-3-phosphate dehydrogenase (NAD(P)+): gpsA (ATR_0053).
* 1-Acyl-sn-glycerol 3-phosphate => Phosphatidate. Phosphatidate + CoA <=> 1-Acyl-sn-glycerol 3-phosphate + Acyl-CoA (R02241, EC 2.3.1.51). Catalysed by 1-acyl-sn-glycerol-3-phosphate acyltransferase: plsC (ATR_0286).
* sn-Glycerol 3-phosphate <=> Glycerone phosphate. sn-Glycerol 3-phosphate + NADP+ <=> Glycerone phosphate + NADPH + H+ (R00844, EC 1.1.1.94). Catalysed by glycerol-3-phosphate dehydrogenase (NAD(P)+): gpsA.
* sn-Glycerol 3-phosphate => CDP-glycerol. CTP + sn-Glycerol 3-phosphate <=> Diphosphate + CDP-glycerol (R00856, EC 2.7.7.39). Catalysed by glycerol-3-phosphate cytidylyltransferase: ATR_0513.
* sn-Glycerol 3-phosphate => 1-Acyl-sn-glycerol 3-phosphate. Acyl phosphate + sn-Glycerol 3-phosphate <=> 1-Acyl-sn-glycerol 3-phosphate + Orthophosphate (R12241, EC 2.3.1.275). Catalysed by acyl phosphate:glycerol-3-phosphate acyltransferase: plsY (ATR_1764).
* Phosphatidylserine => 2-Acyl-sn-glycero-3-phosphoserine. Phosphatidylserine + H2O <=> 2-Acyl-sn-glycero-3-phosphoserine + Fatty acid (R04034, EC 3.1.1.32). Catalysed by phospholipase A1/A2: pldA.
* Phosphatidylethanolamine => 1-Acyl-sn-glycero-3-phosphoethanolamine. Phosphatidylethanolamine + H2O <=> 1-Acyl-sn-glycero-3-phosphoethanolamine + Fatty acid (R02053, EC 3.1.1.4). Catalysed by phospholipase A1/A2: pldA.
* Phosphatidylethanolamine => 2-Acyl-sn-glycero-3-phosphoethanolamine. Phosphatidylethanolamine + H2O <=> 2-Acyl-sn-glycero-3-phosphoethanolamine + Fatty acid (R02054, EC 3.1.1.32). Catalysed by phospholipase A1/A2: pldA.
* CDP-diacylglycerol => Phosphatidylglycerophosphate. CDP-diacylglycerol + sn-Glycerol 3-phosphate <=> CMP + Phosphatidylglycerophosphate (R01801, EC 2.7.8.5). Catalysed by CDP-diacylglycerol---glycerol-3-phosphate 3-phosphatidyltransferase: pgsA (ATR_1095).
* Phosphatidylglycerophosphate => Phosphatidylglycerol. Phosphatidylglycerophosphate + H2O <=> Phosphatidylglycerol + Orthophosphate (R02029, EC 3.1.3.27). Catalysed by phosphatidylglycerophosphatase A: pgpA (ATR_0141).

This pathway is Glycerophospholipid metabolism - Aliarcobacter trophiarum.
KEGG pathway atp00564
Class: Metabolism > Lipid metabolism

Modules complete in this genome:
* Phosphatidylethanolamine (PE) biosynthesis, PA => PS => PE (M00093)
